Organism: Carex littledalei. Proteins placed by automatic annotation (unreviewed entries).

Other members. Genes: FCM35_KLT02038 (A0A833R339), FCM35_KLT02469 (A0A833VBT8)

Pathway: protein neddylation (protein modification) in Carex littledalei.
